Pantothenate/CoA biosynthesis in Bacillus cereus ATCC 14579

Genome GCF_000007825.1 (Bacilli); 8 of 13 orthologous groups present.

- PanB, Ketopantoate hydroxymethyltransferase (COG0413; EC 2.1.2.11): BC_RS07635 (WP_000851109.1, 278 aa)
- PanE, Ketopantoate reductase (COG1893; EC 1.1.1.169): BC_RS09005 (WP_001221911.1, 314 aa), BC_RS19550 (WP_002164452.1, 294 aa)
- PanD, Aspartate 1-decarboxylase (COG0853; EC 4.1.1.11): BC_RS07645 (WP_000490184.1, 127 aa)
- PanC, Pantothenate synthetase (pantoate--beta-alanine ligase, AMP-forming) (COG0414; EC 6.3.2.1): BC_RS07640 (WP_000706996.1, 282 aa)
- PanK, Pantothenate kinase (COG5146; EC 2.7.1.33): BC_RS14490 (WP_000442504.1, 273 aa)
- CoaBC, Phosphopantothenoylcysteine synthetase (COG0452; EC 4.1.1.36;EC 6.3.2.5): BC_RS14615 (WP_000676726.1, 229 aa), BC_RS19285 (WP_000911762.1, 401 aa)
- CoaD, Phosphopantetheine adenylyltransferase (COG0669; EC 2.7.7.3): BC_RS19595 (WP_000200601.1, 163 aa)
- CoaE, Dephospho-CoA kinase (COG0237; EC 2.7.1.24): BC_RS22885 (WP_000219314.1, 200 aa)
Not found in this genome: GadA (COG0076), aPPS (COG1701), CoaA (COG1072), PoK (COG1829), CAB4 (COG1019)
